Pathway: Starch and sucrose metabolism - Paraglaciecola mesophila
KEGG pathway pmes00500
Organism: Paraglaciecola mesophila (Prokaryotes > Bacteria > other Gammaproteobacteria > Paraglaciecola)
The steps and any description are KEGG's general ones. This genome's genes are matched to them by orthology.
Class: Metabolism > Carbohydrate metabolism

## Glycogen biosynthesis, glucose-1P => glycogen/starch (module M00854, complete in this genome)
1) D-Glucose 1-phosphate => UDP-glucose. UTP + D-Glucose 1-phosphate <=> Diphosphate + UDP-glucose (R00289, EC 2.7.7.9). Catalysed by UTP--glucose-1-phosphate uridylyltransferase: FX988_03709.
2) UDP-glucose => Amylose. Reaction R00292. No gene is listed for this step.
3) From the substrate of step 1: D-Glucose 1-phosphate => ADP-glucose. ATP + D-Glucose 1-phosphate <=> Diphosphate + ADP-glucose (R00948, EC 2.7.7.27). Catalysed by glucose-1-phosphate adenylyltransferase: FX988_03984.
4) ADP-glucose => Amylose. ADP-glucose + Amylose <=> ADP + Amylose (R02421, EC 2.4.1.21). Catalysed by starch synthase: FX988_02531.
5) Amylose <=> Starch (R02110, EC 2.4.1.18). Catalysed by 1,4-alpha-glucan branching enzyme: FX988_00998, FX988_00461.

## Glycogen degradation, glycogen => glucose-6P (module M00855, complete in this genome)
1) Starch => D-Glucose 1-phosphate. Starch + Orthophosphate <=> Amylose + D-Glucose 1-phosphate (R02111, EC 2.4.1.1). Catalysed by glycogen phosphorylase: FX988_00373; 4-alpha-glucanotransferase: FX988_00999; pullulanase: FX988_00603.
2) D-Glucose 1-phosphate <=> D-Glucose 6-phosphate (R08639, EC 5.4.2.2). Catalysed by phosphoglucomutase: FX988_00372.

## Further reactions
- Starch => Maltodextrin. Starch + n H2O <=> (n+1) Maltodextrin (R11261, EC 3.2.1.68). Catalysed by isoamylase: FX988_00997.
- D-Glucose => D-Glucose 6-phosphate. ATP + D-Glucose <=> ADP + D-Glucose 6-phosphate (R00299, EC 2.7.1.2). Catalysed by glucokinase: FX988_01754.
- D-Glucose 6-phosphate <=> D-Fructose 6-phosphate (R00771, EC 5.3.1.9). Catalysed by glucose-6-phosphate isomerase: FX988_03294.
- alpha,alpha-Trehalose => alpha,alpha'-Trehalose 6-phosphate. alpha,alpha-Trehalose + Protein N(pi)-phospho-L-histidine <=> alpha,alpha'-Trehalose 6-phosphate + Protein histidine (R02780, EC 2.7.1.201). Catalysed by sugar PTS system EIIA component: FX988_00876.
- Cellobiose => D-Glucose. Cellobiose + H2O <=> 2 D-Glucose (R00306, EC 3.2.1.21). Catalysed by beta-glucosidase: FX988_03184, FX988_03341.
- Cellobiose => D-Glucose 1-phosphate + D-Glucose. Cellobiose + Orthophosphate <=> D-Glucose 1-phosphate + D-Glucose (R00952, EC 2.4.1.20). Catalysed by cellobiose phosphorylase: FX988_03657.
- Cellodextrin => Cellobiose + D-Glucose. Cellodextrin + (n-2) H2O <=> (n-2) D-Glucose + Cellobiose (R02887, EC 3.2.1.21). Catalysed by beta-glucosidase: FX988_03184, FX988_03341.
- Starch <=> Dextrin + Maltose (R02112, EC 3.2.1.1). Catalysed by alpha-amylase: FX988_02213.
- Maltose => Maltose 6'-phosphate. Protein N(pi)-phospho-L-histidine + Maltose <=> Protein histidine + Maltose 6'-phosphate (R04111, EC 2.7.1.208). Catalysed by sugar PTS system EIIA component: FX988_00876.
- Maltose => D-Glucose + Amylose. Amylose + n D-Glucose <=> n Maltose (R05196, EC 2.4.1.25). Catalysed by 4-alpha-glucanotransferase: FX988_00999.
- Maltodextrin => Maltose. Maltodextrin + H2O <=> Maltose (R11262, EC 3.2.1.1). Catalysed by alpha-amylase: FX988_02213.
- D-Fructose => D-Fructose 6-phosphate. ATP + D-Fructose <=> ADP + D-Fructose 6-phosphate (R00760, EC 2.7.1.4). Catalysed by fructokinase: FX988_02928.
- Sucrose <=> D-Fructose + D-Glucose 1-phosphate. Sucrose + Orthophosphate <=> D-Fructose + D-Glucose 1-phosphate (R00803, EC 2.4.1.7). Catalysed by sucrose phosphorylase: FX988_00408.
- Sucrose => D-Fructose + Amylose. Sucrose + Amylose <=> D-Fructose + Amylose (R01823, EC 2.4.1.4). Catalysed by amylosucrase: FX988_03090.
- UDP-glucose => Cellulose. UDP-glucose + Cellulose <=> UDP + Cellulose (R02889, EC 2.4.1.12). Catalysed by cellulose synthase (UDP-forming): FX988_02697.
- beta-D-Glucoside => D-Glucose. beta-D-Glucoside + H2O <=> D-Glucose + ROH (R03527, EC 3.2.1.21). Catalysed by beta-glucosidase: FX988_03184, FX988_03341.

## Modules complete in this genome
- Glycogen degradation, glycogen => glucose-6P (M00855)
- Glycogen biosynthesis, glucose-1P => glycogen/starch (M00854)
